One subsystem of AGORA2 Enterococcus sp C1, a genome-scale metabolic model of Enterococcus sp C1, version 2.01: 5 reactions and 5 genes.

1. Hydroxymethylglutaryl CoA synthase, EC 2.3.3.10
   CoA + H+ + Hydroxymethylglutaryl-CoA <-> Acetoacetyl-CoA + Acetyl-CoA + H2O  (cytosol)
   Genes: YS9_RS13165

2. Mevalonate Kinase (ATP) Cytosol
   ATP + (R)-mevalonate -> (R)-5-phosphonatomevalonate(3-) + ADP + H+  (cytosol)
   Genes: YS9_RS08750

3. Phosphomevalonate Kinase, Cytosol
   (R)-5-phosphonatomevalonate(3-) + ATP -> (R)-5-Diphosphomevalonate + ADP  (cytosol)
   Genes: YS9_RS08740

4. Diphosphomevalonate Decarboxylase, Cytosol
   (R)-5-Diphosphomevalonate + ATP -> ADP + CO2 + Isopentenyl diphosphate + phosphate  (cytosol)
   Genes: YS9_RS08745

5. Isopentenyl-Diphosphate D-Isomerase, EC 5.3.3.2
   Isopentenyl diphosphate <-> Dimethylallyl diphosphate  (cytosol)
   Genes: YS9_RS08735

Subsystem: Squalene and cholesterol synthesis